7,8-dihydroneopterin triphosphate biosynthesis in Coccidioides immitis RS

Class: Cofactor biosynthesis. Proteins placed by automatic annotation (unreviewed entries).

Other members. Genes: CIMG_06516 (J3K8A7)
